Photosynthesis > photorespiration > serine hydroxymethyltransferase (SHM)
Petunia axillaris, MapMan bin assignment (PLAZA 5.0)

Identifier: 1.3.5
Parent bin: Photosynthesis > photorespiration

Genes assigned to this bin (7):
Peaxi162Scf00011g00636, Peaxi162Scf00064g01624, Peaxi162Scf00152g01432, Peaxi162Scf00423g00512, Peaxi162Scf00481g00018, Peaxi162Scf00652g00013, Peaxi162Scf00943g00418
